Organism: Anoxybacteroides tepidamans. Proteins placed by automatic annotation (unreviewed entries).

Sub-pathway: D-fructose 6-phosphate from D-ribulose 5-phosphate and formaldehyde
Step 1 of 2: 3-hexulose-6-phosphate synthase (EC 4.1.2.43). Genes: HNQ34_002073 (A0A7W8MV69)
  D-ribulose 5-phosphate + formaldehyde = D-arabino-hex-3-ulose 6-phosphate [RHEA:25201]

Pathway: formaldehyde assimilation via RuMP pathway (one-carbon metabolism) in Anoxybacteroides tepidamans.
